One subsystem of 698961.3 (emmamglass/bacterialvaginosis_interactions), a genome-scale metabolic model of Gardnerella bretellae: 6 reactions and 5 genes.
The model file names no subsystems; reactions are grouped by the subsystem or pathway that their identifiers have in BiGG, VMH, KEGG or MetaCyc, so a group may be only a fragment of its pathway.
Identifiers like gva:HMPREF0424_0805 are KEGG genes, often of other species, which seem to stand in for this genome's matching genes.

reaction | equation | compartment | EC | gene rule | PMID
CTP:phosphatidate cytidyltransferase | CTP + 1,2-diacyl-sn-glycerol 3-phosphate <-> CDP-diacylglycerol + PPi | cytosol | 2.7.7.41 | gva:HMPREF0424_0805 | -
CDPdiacylglycerol:sn-glycerol-3-phosphate 3-phosphatidyltransferase | Glycerol-3-phosphate + CDP-diacylglycerol <-> Phosphatidylglycerophosphate + CMP + H+ | cytosol | 2.7.8.5 | gva:HMPREF0424_1023 or gva:HMPREF0424_0840 | -
Cdp-Diacylglycerol:Phosphatidylglycerol 3-Phosphatidyltransferase | Phosphatidylglycerol + CDP-diacylglycerol <-> Cardiolipin + CMP + H+ | cytosol | 2.7.8.- | gva:HMPREF0424_0802 | -
1.1.1.8-RXN | NAD + Glycerol-3-phosphate <-> Glycerone-phosphate + NADH + H+ | cytosol | 1.1.1.8, 1.1.1.94 | gva:HMPREF0424_1234 | -
Glycerol-3-Phosphate Dehydrogenase (Nad(P)+)-(Nadp) | NADP + Glycerol-3-phosphate <-> NADPH + H+ + Glycerone-phosphate | cytosol | 1.1.1.94 | gva:HMPREF0424_1234 | -
CTP:sn-glycerol-3-phosphate cytidylyltransferase | CTP + Glycerol-3-phosphate <-> CDPglycerol + PPi | cytosol | 2.7.7.39 | - | -

Subsystem: Glycerophospholipid metabolism